Cysteine Metabolism in Prevotella paludivivens DSM 17968 JCM 13650
Subsystem of EMBL GEMs Prevotella paludivivens DSM 17968 JCM 13650, a genome-scale metabolic model of Prevotella paludivivens DSM 17968 JCM 13650. It holds 8 reactions and 8 genes.
The model file names no subsystems; reactions are grouped by the subsystem or pathway that their identifiers have in BiGG, VMH, KEGG or MetaCyc, so a group may be only a fragment of its pathway.

reaction | equation | compartment | EC | gene rule | PMID
Alanyl aminopeptidase (cys-gly) | Cys-Gly + H2O → L-Cysteine + Glycine | cytosol | 3.4.13.18 | WP_018463008.1 | -
Cysteine transaminase | 2-Oxoglutarate + L-Cysteine ⇌ L-Glutamate + Mercaptopyruvate | cytosol | 2.6.1.3 | WP_018463368.1 | -
Sulfate adenyltransferase | ATP + GTP + H2O + Sulfate → Adenosine 5'-phosphosulfate + GDP + Phosphate + Diphosphate | cytosol | 2.7.7.4 | WP_018462903.1 | -
Adenylyl-sulfate kinase | Adenosine 5'-phosphosulfate + ATP → ADP + H+ + 3'-Phosphoadenylyl sulfate | cytosol | 2.7.1.25 | WP_018462647.1 | -
Phosphoadenylyl-sulfate reductase (thioredoxin) | 3'-Phosphoadenylyl sulfate + Reduced thioredoxin → 2 H+ + Adenosine 3',5'-bisphosphate + Sulfite + Oxidized thioredoxin | cytosol | 1.8.4.8 | WP_018462391.1 | -
3',5'-bisphosphate nucleotidase | H2O + Adenosine 3',5'-bisphosphate → AMP + Phosphate | cytosol | 3.1.3.7 | WP_018463215.1 | -
Serine O-acetyltransferase | Acetyl-CoA + L-Serine ⇌ O-Acetyl-L-serine + CoA | cytosol | 2.3.1.30 | WP_018463783.1 | -
Cysteine synthase | O-Acetyl-L-serine + Hydrogen sulfide → Acetate + L-Cysteine + H+ | cytosol | 2.5.1.65 | WP_018464527.1 | -

Genes: WP_018462647.1, WP_018463008.1, WP_018463215.1, WP_018464527.1, WP_018463368.1, WP_018462391.1, WP_018462903.1, WP_018463783.1